A KEGG organism pathway
Organism: Etheostoma spectabile (orangethroat darter) (Eukaryotes > Animals > Fishes > other Teleostei)
Derived from the reference map by orthology, which does not show that the pathway is active here.

Reactions
* L-Tyrosine => L-Tyrosyl-tRNA(Tyr). ATP + L-Tyrosine + tRNA(Tyr) <=> AMP + Diphosphate + L-Tyrosyl-tRNA(Tyr) (R02918, EC 6.1.1.1). Catalysed by tyrosyl-tRNA synthetase: yars2 (116693639), yars1 (116702215).
* L-Alanine => L-Alanyl-tRNA. ATP + L-Alanine + tRNA(Ala) <=> AMP + Diphosphate + L-Alanyl-tRNA (R03038, EC 6.1.1.7). Catalysed by alanyl-tRNA synthetase: aars2 (116679236), aars1 (116693650).
* L-Arginine => L-Arginyl-tRNA(Arg). ATP + L-Arginine + tRNA(Arg) <=> AMP + Diphosphate + L-Arginyl-tRNA(Arg) (R03646, EC 6.1.1.19). Catalysed by arginyl-tRNA synthetase: rars1 (116701051), rars2 (116706429).
* L-Asparagine => L-Asparaginyl-tRNA(Asn). ATP + L-Asparagine + tRNA(Asn) <=> AMP + Diphosphate + L-Asparaginyl-tRNA(Asn) (R03648, EC 6.1.1.22). Catalysed by asparaginyl-tRNA synthetase: nars2 (116672372), nars1 (116703850).
* L-Asparaginyl-tRNA(Asn) => L-Aspartyl-tRNA(Asn). L-Asparaginyl-tRNA(Asn) + L-Glutamate + Orthophosphate + ADP <=> L-Aspartyl-tRNA(Asn) + L-Glutamine + ATP + H2O (R04212, EC 6.3.5.6). Catalysed by aspartyl-tRNA(Asn)/glutamyl-tRNA(Gln) amidotransferase subunit A: qrsl1 (116669695); aspartyl-tRNA(Asn)/glutamyl-tRNA(Gln) amidotransferase subunit B: gatb (116703911); aspartyl-tRNA(Asn)/glutamyl-tRNA(Gln) amidotransferase subunit C: gatc (116690152).
* L-Cysteine => L-Cysteinyl-tRNA(Cys). ATP + L-Cysteine + tRNA(Cys) <=> AMP + Diphosphate + L-Cysteinyl-tRNA(Cys) (R03650, EC 6.1.1.16). Catalysed by cysteinyl-tRNA synthetase: cars2 (116673688), 116685772, 116685773.
* L-Glutamine => Glutaminyl-tRNA. ATP + L-Glutamine + tRNA(Gln) <=> AMP + Diphosphate + Glutaminyl-tRNA (R03652, EC 6.1.1.18). Catalysed by glutaminyl-tRNA synthetase: qars1 (116692777).
* Glutaminyl-tRNA => L-Glutamyl-tRNA(Gln). Glutaminyl-tRNA + L-Glutamate + Orthophosphate + ADP <=> L-Glutamyl-tRNA(Gln) + L-Glutamine + ATP + H2O (R03905, EC 6.3.5.7). Catalysed by aspartyl-tRNA(Asn)/glutamyl-tRNA(Gln) amidotransferase subunit A: qrsl1; aspartyl-tRNA(Asn)/glutamyl-tRNA(Gln) amidotransferase subunit B: gatb; aspartyl-tRNA(Asn)/glutamyl-tRNA(Gln) amidotransferase subunit C: gatc.
* Glycine => Glycyl-tRNA(Gly). ATP + Glycine + tRNA(Gly) <=> AMP + Diphosphate + Glycyl-tRNA(Gly) (R03654, EC 6.1.1.14). Catalysed by glycyl-tRNA synthetase: gars1 (116672327), 116672412.
* L-Histidine => L-Histidyl-tRNA(His). ATP + L-Histidine + tRNA(His) <=> AMP + Diphosphate + L-Histidyl-tRNA(His) (R03655, EC 6.1.1.21). Catalysed by histidyl-tRNA synthetase: hars (116696931).
* L-Isoleucine => L-Isoleucyl-tRNA(Ile). ATP + L-Isoleucine + tRNA(Ile) <=> AMP + Diphosphate + L-Isoleucyl-tRNA(Ile) (R03656, EC 6.1.1.5). Catalysed by isoleucyl-tRNA synthetase: iars2 (116669824), iars1 (116687419).
* L-Leucine => L-Leucyl-tRNA. ATP + L-Leucine + tRNA(Leu) <=> AMP + Diphosphate + L-Leucyl-tRNA (R03657, EC 6.1.1.4). Catalysed by leucyl-tRNA synthetase: lars2 (116690440), lars1b (116700097).
* L-Lysine => L-Lysyl-tRNA. ATP + L-Lysine + tRNA(Lys) <=> AMP + Diphosphate + L-Lysyl-tRNA (R03658, EC 6.1.1.6). Catalysed by lysyl-tRNA synthetase, class II: kars1 (116693653).
* L-Methionine => L-Methionyl-tRNA. ATP + L-Methionine + tRNA(Met) <=> AMP + Diphosphate + L-Methionyl-tRNA (R03659, EC 6.1.1.10). Catalysed by methionyl-tRNA synthetase: mars1 (116687274), mars2 (116696722).
* L-Methionyl-tRNA + 10-Formyltetrahydrofolate <=> Tetrahydrofolate + N-Formylmethionyl-tRNA (R03940, EC 2.1.2.9). Catalysed by methionyl-tRNA formyltransferase: mtfmt (116702544).
* L-Phenylalanine => L-Phenylalanyl-tRNA(Phe). ATP + L-Phenylalanine + tRNA(Phe) <=> AMP + Diphosphate + L-Phenylalanyl-tRNA(Phe) (R03660, EC 6.1.1.20). Catalysed by phenylalanyl-tRNA synthetase alpha chain: farsa (116703373); phenylalanyl-tRNA synthetase beta chain: farsb (116672886).
* L-Proline => L-Prolyl-tRNA(Pro). ATP + L-Proline + tRNA(Pro) <=> AMP + Diphosphate + L-Prolyl-tRNA(Pro) (R03661, EC 6.1.1.15). Catalysed by prolyl-tRNA synthetase: pars2 (116694967); bifunctional glutamyl/prolyl-tRNA synthetase: eprs1 (116694227).
* L-Serine => L-Seryl-tRNA(Ser). ATP + L-Serine + tRNA(Ser) <=> AMP + Diphosphate + L-Seryl-tRNA(Ser) (R03662, EC 6.1.1.11). Catalysed by seryl-tRNA synthetase: sars2 (116681227), sars1 (116691884).
* L-Threonine => L-Threonyl-tRNA(Thr). ATP + L-Threonine + tRNA(Thr) <=> AMP + Diphosphate + L-Threonyl-tRNA(Thr) (R03663, EC 6.1.1.3). Catalysed by threonyl-tRNA synthetase: tars3 (116688859), tars1 (116689018), tars2 (116690806).
* L-Tryptophan => L-Tryptophanyl-tRNA(Trp). ATP + L-Tryptophan + tRNA(Trp) <=> AMP + Diphosphate + L-Tryptophanyl-tRNA(Trp) (R03664, EC 6.1.1.2). Catalysed by tryptophanyl-tRNA synthetase: wars1 (116670270), wars2 (116690038).
* L-Valine => L-Valyl-tRNA(Val). ATP + L-Valine + tRNA(Val) <=> AMP + Diphosphate + L-Valyl-tRNA(Val) (R03665, EC 6.1.1.9). Catalysed by valyl-tRNA synthetase: vars1 (116691199), vars2 (116702079).
* L-Aspartate => L-Aspartyl-tRNA(Asp). tRNA(Asp) + L-Aspartate + ATP <=> L-Aspartyl-tRNA(Asp) + Diphosphate + AMP (R05577, EC 6.1.1.12). Catalysed by aspartyl-tRNA synthetase: 116698862, 116699991; aspartyl-tRNA synthetase: dars1 (116698272).
* L-Glutamate => L-Glutamyl-tRNA(Glu). tRNA(Glu) + L-Glutamate + ATP <=> L-Glutamyl-tRNA(Glu) + Diphosphate + AMP (R05578, EC 6.1.1.17). Catalysed by bifunctional glutamyl/prolyl-tRNA synthetase: eprs1.
* L-Serine => L-Seryl-tRNA(Sec). ATP + L-Serine + tRNA(Sec) <=> AMP + Diphosphate + L-Seryl-tRNA(Sec) (R08218, EC 6.1.1.11). Catalysed by seryl-tRNA synthetase: sars2, sars1.
* L-Seryl-tRNA(Sec) => O-Phosphoseryl-tRNA(Sec). L-Seryl-tRNA(Sec) + ATP <=> O-Phosphoseryl-tRNA(Sec) + ADP (R08223, EC 2.7.1.164). Catalysed by O-phosphoseryl-tRNA(Sec) kinase: pstk (116670779).
* O-Phosphoseryl-tRNA(Sec) => L-Selenocysteinyl-tRNA(Sec). O-Phosphoseryl-tRNA(Sec) + Selenophosphoric acid + H2O <=> L-Selenocysteinyl-tRNA(Sec) + 2 Orthophosphate (R08224, EC 2.9.1.2). Catalysed by O-phospho-L-seryl-tRNASec:L-selenocysteinyl-tRNA synthase: sepsecs (116686580).

Other genes on the map
* FDY71_mgt08 (40141430): tRNA Ala [K14218]
* FDY71_mgt16 (40141414): tRNA Arg [K14219]
* FDY71_mgt09 (40141431): tRNA Asn [K14220]
* FDY71_mgt13 (40141435): tRNA Asp [K14221]
* FDY71_mgt10 (40141432): tRNA Cys [K14222]
* FDY71_mgt05 (40141427): tRNA Gln [K14223]
* FDY71_mgt20 (40141418): tRNA Glu [K14224]
* FDY71_mgt15 (40141413): tRNA Gly [K14225]
* FDY71_mgt17 (40141416): tRNA His [K14226]
* FDY71_mgt04 (40141408): tRNA Ile [K14227]
* FDY71_mgt03 (40141425): tRNA Leu [K14228]
* FDY71_mgt14 (40141410): tRNA Lys [K14229]
* FDY71_mgt06 (40141428): tRNA Met [K14230]
* FDY71_mgt01 (40141420): tRNA Phe [K14231]
* FDY71_mgt22 (40141444): tRNA Pro [K14232]
* FDY71_mgt12 (40141409): tRNA Ser [K14233]
* FDY71_mgt21 (40141419): tRNA Thr [K14234]
* FDY71_mgt07 (40141421): tRNA Trp [K14235]
* FDY71_mgt11 (40141433): tRNA Tyr [K14236]

The pathway described above: Aminoacyl-tRNA biosynthesis - Etheostoma spectabile (orangethroat darter)
KEGG pathway esp00970
Class: Genetic Information Processing > Translation
